Prephenate biosynthesis in Thermodesulfovibrio aggregans

Class: Metabolic intermediate biosynthesis. Proteins placed by automatic annotation (unreviewed entries).

Sub-pathway: prephenate from chorismate
Step 1 of 1: chorismate mutase (EC 5.4.99.5); prephenate dehydratase (EC 4.2.1.51). Genes: TAGGR_1911 (A0A0U9I9Q7)
  chorismate = prephenate [RHEA:13897]
  prephenate + H(+) = 3-phenylpyruvate + CO2 + H2O [RHEA:21648]
